MapMan bin: Amino acid metabolism > biosynthesis > glutamate family > histidine > bifunctional phosphoribosyl-ATP diphosphatase and phosphoribosyl-AMP cyclohydrolase
Species: Triticum dicoccoides
Database: MapMan bin assignment (PLAZA 5.0)
Identifier: 4.1.1.2.3
Parent bin: Amino acid metabolism > biosynthesis > glutamate family > histidine

Genes assigned to this bin (2):
- LOC119275857 (histidine biosynthesis bifunctional protein hisIE, chloroplastic-like)
- TRIDC3AG026260
